L-valine biosynthesis in Palleronia salina

Class: Amino-acid biosynthesis. Proteins placed by automatic annotation (unreviewed entries).

Sub-pathway: L-valine from pyruvate
Step 1 of 4: acetolactate synthase (EC 2.2.1.6). Genes: SAMN04488012_101560 (A0A1M6BNS2), SAMN04488012_101559 (A0A1M6BNS8)
  2 pyruvate + H(+) = (2S)-2-acetolactate + CO2 [RHEA:25249]
Step 2 of 4: ketol-acid reductoisomerase (NADP(+)) (EC 1.1.1.86); ketol-acid reductoisomerase [NAD(P)(+)] (EC 1.1.1.383). Genes: ilvC (SAMN04488012_10972, A0A1M6J9F7)
  (2R)-2,3-dihydroxy-3-methylbutanoate + NADP(+) = (2S)-2-acetolactate + NADPH + H(+) [RHEA:22068]
  (2R,3R)-2,3-dihydroxy-3-methylpentanoate + NADP(+) = (S)-2-ethyl-2-hydroxy-3-oxobutanoate + NADPH + H(+) [RHEA:13493]
Step 3 of 4: dihydroxy-acid dehydratase (EC 4.2.1.9). Genes: ilvD (SAMN04488012_10238, A0A1M6CGL7)
  (2R)-2,3-dihydroxy-3-methylbutanoate = 3-methyl-2-oxobutanoate + H2O [RHEA:24809]
  (2R,3R)-2,3-dihydroxy-3-methylpentanoate = (S)-3-methyl-2-oxopentanoate + H2O [RHEA:27694]
Step 4 of 4: branched-chain-amino-acid transaminase (EC 2.6.1.42). Genes: ilvE (SAMN04488012_102423, A0A1M6DJR8)
  L-leucine + 2-oxoglutarate = 4-methyl-2-oxopentanoate + L-glutamate [RHEA:18321]
  L-valine + 2-oxoglutarate = 3-methyl-2-oxobutanoate + L-glutamate [RHEA:24813]
  L-isoleucine + 2-oxoglutarate = (S)-3-methyl-2-oxopentanoate + L-glutamate [RHEA:24801]
